Organism: Solanum tuberosum
Source: MapMan bin assignment (Mercator4 v7, UniTato)

Genes assigned to this bin (2):
- Soltu.DM.04G000960
- Soltu.DM.02G021770

MapMan bin: RNA processing > spliceosome-mediated pre-mRNA splicing > U2-type major spliceosome > U2 snRNP complex > RNA splicing factor 3A subcomplex > component *(SF3A1)
Identifier: 15.1.1.2.3.1
Parent bin: RNA processing > spliceosome-mediated pre-mRNA splicing > U2-type major spliceosome > U2 snRNP complex > RNA splicing factor 3A subcomplex
